Carbohydrate-active enzymes of one genome, by CAZy family (locus or protein name [GenBank protein]).
Glycoside Hydrolases (GH) in 48 proteins; GlycosylTransferases (GT) in 53 proteins; Polysaccharide Lyases (PL) in 5 proteins; Carbohydrate Esterases (CE) in 9 proteins; Carbohydrate-Binding Modules (CBM) in 12 proteins

GH2
  GEMHUBD_07890 (GalB) [BGF28666.1]
  GEMHUBD_30110 [BGF30888.1]
GH3
  GEMHUBD_07930 [BGF28670.1]
  GEMHUBD_07980 [BGF28675.1]
  GEMHUBD_03190 (fragment) [BGF28196.1]
  GEMHUBD_00640 [BGF27941.1]
  GEMHUBD_12560 [BGF29133.1]
GH10
  GEMHUBD_07950 [BGF28672.1]
  GEMHUBD_03740 [BGF28251.1]
  GEMHUBD_44590 [BGF32336.1]
GH13
  GEMHUBD_48240 [BGF32701.1]
  GEMHUBD_48150 (TreY) [BGF32692.1]
  GEMHUBD_48230 [BGF32700.1]
GH15
  GEMHUBD_00920 [BGF27969.1]
  GEMHUBD_02860 [BGF28163.1]
GH18
  GEMHUBD_34670 [BGF31344.1]
  GEMHUBD_03850 [BGF28262.1]
GH18+CE4+GT2
  GEMHUBD_48950 [BGF32772.1]
GH20
  GEMHUBD_01000 [BGF27977.1]
  GEMHUBD_11540 (fragment) [BGF29031.1]
GH23
  GEMHUBD_17230 [BGF29600.1]
  GEMHUBD_14830 [BGF29360.1]
  GEMHUBD_29550 [BGF30832.1]
  GEMHUBD_01320 (fragment) [BGF28009.1]
GH23+CBM50+CBM50
  GEMHUBD_17220 [BGF29599.1]
GH28
  GEMHUBD_10420 (PelB) [BGF28919.1]
GH28+CE8
  GEMHUBD_10470 [BGF28924.1]
GH29
  GEMHUBD_03200 [BGF28197.1]
GH31
  GEMHUBD_08880 [BGF28765.1]
GH38
  GEMHUBD_22600 [BGF30137.1]
GH43
  GEMHUBD_34050 [BGF31282.1]
GH43+CBM91
  GEMHUBD_02560 [BGF28133.1]
  GEMHUBD_08000 [BGF28677.1]
GH67
  GEMHUBD_07800 [BGF28657.1]
GH77
  GEMHUBD_48160 (MalQ) [BGF32693.1]
GH105
  GEMHUBD_10430 [BGF28920.1]
GH115
  GEMHUBD_08010 [BGF28678.1]
GH133
  GEMHUBD_04640 [BGF28341.1]
GH146
  GEMHUBD_06710 [BGF28548.1]
GH171
  GEMHUBD_45130 [BGF32390.1]
  GEMHUBD_02220 [BGF28099.1]
  GEMHUBD_45870 [BGF32464.1]
GHnc
  GEMHUBD_12360 [BGF29113.1]
GT2
  GEMHUBD_07440 [BGF28621.1]
  GEMHUBD_32680 [BGF31145.1]
  GEMHUBD_35180 [BGF31395.1]
  GEMHUBD_48490 [BGF32726.1]
  GEMHUBD_26860 [BGF30563.1]
  GEMHUBD_48330 [BGF32710.1]
  GEMHUBD_48650 [BGF32742.1]
  GEMHUBD_14920 [BGF29369.1]
  GEMHUBD_02040 [BGF28081.1]
  GEMHUBD_26910 [BGF30568.1]
  GEMHUBD_03890 [BGF28266.1]
  GEMHUBD_37980 [BGF31675.1]
  GEMHUBD_29890 [BGF30866.1]
  GEMHUBD_30020 [BGF30879.1]
  GEMHUBD_12570 [BGF29134.1]
  GEMHUBD_09690 [BGF28846.1]
  GEMHUBD_48340 [BGF32711.1]
GT4
  GEMHUBD_38850 [BGF31762.1]
  GEMHUBD_26870 [BGF30564.1]
  GEMHUBD_28530 [BGF30730.1]
  GEMHUBD_48400 (fragment) [BGF32717.1]
  GEMHUBD_29880 [BGF30865.1]
  GEMHUBD_27910 (BshA) [BGF30668.1]
  GEMHUBD_10620 [BGF28939.1]
  GEMHUBD_48780 [BGF32755.1]
  GEMHUBD_16400 [BGF29517.1]
  GEMHUBD_16060 [BGF29483.1]
  GEMHUBD_29940 [BGF30871.1]
  GEMHUBD_25420 (PimA) [BGF30419.1]
  GEMHUBD_10600 [BGF28937.1]
  GEMHUBD_48410 (fragment) [BGF32718.1]
GT5
  GEMHUBD_36860 (GlgA) [BGF31563.1]
GT9
  GEMHUBD_17850 [BGF29662.1]
  GEMHUBD_16040 [BGF29481.1]
  GEMHUBD_48730 [BGF32750.1]
  GEMHUBD_48710 (WaaF) [BGF32748.1]
  GEMHUBD_46770 [BGF32554.1]
  GEMHUBD_48640 [BGF32741.1]
GT19
  GEMHUBD_27220 (LpxB) [BGF30599.1]
GT20
  GEMHUBD_40980 [BGF31975.1]
GT28
  GEMHUBD_28890 (MurG) [BGF30766.1]
GT30
  GEMHUBD_38240 [BGF31701.1]
GT35
  GEMHUBD_48140 (GlgP) [BGF32691.1]
GT51
  GEMHUBD_38800 [BGF31757.1]
  GEMHUBD_41330 [BGF32010.1]
GT105
  GEMHUBD_22320 [BGF30109.1]
  GEMHUBD_14930 [BGF29370.1]
GT117
  GEMHUBD_04700 [BGF28347.1]
  GEMHUBD_29280 [BGF30805.1]
  GEMHUBD_30460 [BGF30923.1]
GT119
  GEMHUBD_25040 (RodA) [BGF30381.1]
  GEMHUBD_28900 (FtsW) [BGF30767.1]
PL17
  GEMHUBD_10690 (fragment) [BGF28946.1]
  GEMHUBD_22640 [BGF30141.1]
PL38
  GEMHUBD_10680 [BGF28945.1]
PL38+GH88
  GEMHUBD_21190 [BGF29996.1]
PLnc
  GEMHUBD_48540 (fragment) [BGF32731.1]
CE4
  GEMHUBD_25410 (fragment) [BGF30418.1]
  GEMHUBD_32690 [BGF31146.1]
CE11
  GEMHUBD_27250 [BGF30602.1]
CE12
  GEMHUBD_10480 [BGF28925.1]
CE14
  GEMHUBD_32330 (Bshb1) [BGF31110.1]
CE15
  GEMHUBD_02570 [BGF28134.1]
CE20
  GEMHUBD_02580 [BGF28135.1]
CBM48
  GEMHUBD_43330 [BGF32210.1]
  GEMHUBD_42880 [BGF32165.1]
CBM48+GH13
  GEMHUBD_48180 (GlgX) [BGF32695.1]
  GEMHUBD_04630 (Trez_1) (fragment) [BGF28340.1]
  GEMHUBD_48190 (Trez_2) [BGF32696.1]
  GEMHUBD_48170 (GlgB) [BGF32694.1]
CBM50
  GEMHUBD_29560 [BGF30833.1]
  GEMHUBD_23610 [BGF30238.1]
  GEMHUBD_42690 [BGF32146.1]

Name of this entry: Gemmatimonadales bacterium ag2_l2_5A.